A KEGG organism pathway
Organism: Leptospira tipperaryensis (Prokaryotes > Bacteria > Spirochaetota > Leptospira)
Genes are placed on KEGG's reference pathway by orthology. The organism may not use every step.

Genes
A0128_08815: D-alanyl-alanine synthetase A [K01921; EC 6.3.2.4]
A0128_12035: D-alanine--D-alanine ligase [K01921; EC 6.3.2.4]
alr (A0128_21530): alanine racemase [K01775; EC 5.1.1.1]
A0128_14445: UDP-N-acetylmuramoylalanyl-D-glutamyl-2,6-diaminopimelate--D-alanyl-D-alanine ligase [K01929; EC 6.3.2.10]
mraY (A0128_04485): phospho-N-acetylmuramoyl-pentapeptide-transferase [K01000; EC 2.7.8.13]
A0128_04495: UDP-N-acetylglucosamine--N-acetylmuramyl-(pentapeptide) pyrophosphoryl-undecaprenol N-acetylglucosamine transferase [K02563; EC 2.4.1.227]

Name of this pathway: Vancomycin resistance - Leptospira tipperaryensis
KEGG pathway laj01502
Class: Human Diseases > Drug resistance: antimicrobial
